UDP-N-acetyl-alpha-D-glucosamine biosynthesis in Lentilactobacillus parafarraginis F0439

Class: Nucleotide-sugar biosynthesis. Proteins placed by automatic annotation (unreviewed entries).

Sub-pathway: UDP-N-acetyl-alpha-D-glucosamine from N-acetyl-alpha-D-glucosamine 1-phosphate
Step 1 of 1: UDP-N-acetylglucosamine diphosphorylase (EC 2.7.7.23); glucosamine-1-phosphate N-acetyltransferase (EC 2.3.1.157). Genes: glmU (HMPREF9103_00284, G9ZKN6)
  N-acetyl-alpha-D-glucosamine 1-phosphate + UTP + H(+) = UDP-N-acetyl-alpha-D-glucosamine + diphosphate [RHEA:13509]
  alpha-D-glucosamine 1-phosphate + acetyl-CoA = N-acetyl-alpha-D-glucosamine 1-phosphate + CoA + H(+) [RHEA:13725]
